# Glycerophospholipid metabolism - Clostridium intestinale
KEGG pathway cint00564
Organism: Clostridium intestinale (Prokaryotes > Bacteria > Clostridia > Clostridium)
Projected from a reference pathway through KEGG orthologs, so not all of it need apply to this organism.
Only part of this genome's gene assignments is listed here.
Class: Metabolism > Lipid metabolism

Reactions:
* CDP-diacylglycerol => Phosphatidylserine. CDP-diacylglycerol + L-Serine <=> CMP + Phosphatidylserine (R01800, EC 2.7.8.8). Catalysed by CDP-diacylglycerol---serine O-phosphatidyltransferase: pssA (HZF06_05045).
* 1,2-Diacyl-sn-glycerol => Phosphatidate. ATP + 1,2-Diacyl-sn-glycerol <=> ADP + Phosphatidate (R02240, EC 2.7.1.107). Catalysed by diacylglycerol kinase (ATP): HZF06_16425.
* Phosphatidylcholine => Choline phosphate + 1,2-Diacyl-sn-glycerol. Phosphatidylcholine + H2O <=> 1,2-Diacyl-sn-glycerol + Choline phosphate (R01312, EC 3.1.4.3). Catalysed by phospholipase C: HZF06_06105.
* Phosphatidylethanolamine => Ethanolamine phosphate + 1,2-Diacyl-sn-glycerol. Phosphatidylethanolamine + H2O <=> 1,2-Diacyl-sn-glycerol + Ethanolamine phosphate (R02052, EC 3.1.4.3). Catalysed by phospholipase C: HZF06_06105.
* CDP-diacylglycerol => Phosphatidylglycerophosphate. CDP-diacylglycerol + sn-Glycerol 3-phosphate <=> CMP + Phosphatidylglycerophosphate (R01801, EC 2.7.8.5). Catalysed by CDP-diacylglycerol---glycerol-3-phosphate 3-phosphatidyltransferase: pgsA (HZF06_10750).
* Phosphatidylglycerol => 1,2-Diacyl-sn-glycerol + 1,2-Diacyl-sn-glycerol. Phosphatidylglycerol + H2O <=> 1,2-Diacyl-sn-glycerol + sn-Glycerol 3-phosphate (R02027, EC 3.1.4.3). Catalysed by phospholipase C: HZF06_06105.
* CDP-diacylglycerol + Phosphatidylglycerol => Cardiolipin. Phosphatidylglycerol + CDP-diacylglycerol <=> Cardiolipin + CMP (R02030, EC 2.7.8.41). Catalysed by cardiolipin synthase (CMP-forming): HZF06_08635.
* Phosphatidylglycerol => Cardiolipin. 2 Phosphatidylglycerol <=> Cardiolipin + Glycerol (R07390, EC 2.7.8.-). Catalysed by cardiolipin synthase A/B: cls (HZF06_01210), cls (HZF06_15855).

Modules complete in this genome:
* Phosphatidylethanolamine (PE) biosynthesis, PA => PS => PE (M00093)
